Lipid metabolism > fatty acid biosynthesis > endoplasmic reticulum-localized fatty acid elongase (FAE) system
Allium sativum, MapMan bin assignment (PLAZA 5.0)

Identifier: 5.1.6
Parent bin: Lipid metabolism > fatty acid biosynthesis
Child terms with annotated genes: Lipid metabolism > fatty acid biosynthesis > endoplasmic reticulum-localized fatty acid elongase (FAE) system > fatty acid elongation complex (54); Lipid metabolism > fatty acid biosynthesis > endoplasmic reticulum-localized fatty acid elongase (FAE) system > very long chain fatty acid elongation (1)

Lipid metabolism > fatty acid biosynthesis > endoplasmic reticulum-localized fatty acid elongase (FAE) system > fatty acid elongation complex (54):
Asa0G00217, Asa0G00218, Asa0G00301, Asa0G01159, Asa0G01911, Asa0G02174, Asa0G04143, Asa0G04779, Asa0G05159, Asa0G05268, Asa0G05359, Asa1G02974, Asa1G04198, Asa1G04365, Asa2G00177, Asa2G00769, Asa2G00771, Asa2G02138, Asa2G02185, Asa2G06454, Asa2G06455, Asa2G06666, Asa3G02498, Asa3G04965, Asa4G01205,
Asa4G02154, Asa4G02157, Asa4G03832, Asa4G03847, Asa4G04553, Asa4G05728, Asa4G05822, Asa4G05823, Asa4G05826, Asa5G00025, Asa5G02092, Asa5G02699, Asa6G01015, Asa6G03641, Asa6G04474, Asa6G05192, Asa6G05371, Asa6G05422, Asa7G00542, Asa7G00565, Asa7G00820, Asa7G02111, Asa7G03574, Asa7G05425, Asa7G05433,
Asa8G04367, Asa8G04369, Asa8G04370, Asa8G04371

Lipid metabolism > fatty acid biosynthesis > endoplasmic reticulum-localized fatty acid elongase (FAE) system > very long chain fatty acid elongation (1):
- Asa8G02016
